Malonyl-CoA biosynthesis in Parasphingorhabdus marina DSM 22363

Class: Lipid metabolism. Proteins placed by automatic annotation (unreviewed entries).

Sub-pathway: malonyl-CoA from acetyl-CoA
Step 1 of 1: biotin carboxylase (EC 6.3.4.14). Genes: SAMN02745824_0959 (A0A1N6CTC9)
  N(6)-biotinyl-L-lysyl-[protein] + hydrogencarbonate + ATP = N(6)-carboxybiotinyl-L-lysyl-[protein] + ADP + phosphate + H(+) [RHEA:13501]
Step 1 of 1: acetyl-CoA carboxytransferase (EC 2.1.3.15). Genes: accD (SAMN02745824_2710, A0A1N6G7J8), accA (SAMN02745824_2885, A0A1N6GLF4)
  N(6)-carboxybiotinyl-L-lysyl-[protein] + acetyl-CoA = N(6)-biotinyl-L-lysyl-[protein] + malonyl-CoA [RHEA:54728]
